MapMan bin: Protein modification > targeting peptide maturation > endomembrane system > gamma secretase complex > component APH1
Species: Oryza sativa ssp. japonica
Database: MapMan bin assignment (PLAZA 5.0)
Identifier: 18.11.1.5.4
Parent bin: Protein modification > targeting peptide maturation > endomembrane system > gamma secretase complex

Genes assigned to this bin (1):
- LOC4328988 (gamma-secretase subunit APH1-like)
